One subsystem of EMBL GEMs Paenibacillus apiarius NRRL B 23460, a genome-scale metabolic model of Paenibacillus apiarius NRRL B 23460: 8 reactions and 11 genes.
The model file names no subsystems; reactions are grouped by the subsystem or pathway that their identifiers have in BiGG, VMH, KEGG or MetaCyc, so a group may be only a fragment of its pathway.

reaction | equation | compartment | EC | gene rule | PMID
Allantoate amidinohydrolase  reversible | Allantoate + H2O ⇌ (-)-Ureidoglycolate + Urea | cytosol | 3.5.3.4 | allC [WP_087435944_1] | -
Histidinol-phosphatase | H2O + L-Histidinol phosphate → L-Histidinol + Phosphate | cytosol | 3.1.3.15 | WP_087433250.1 or WP_087435990.1 | -
Histidinol dehydrogenase | H2O + L-Histidinol + 2 NAD+ → 3 H+ + L-Histidine + 2 NADH | cytosol | 1.1.1.23 | WP_087434402.1 | -
1-(5-phosphoribosyl)-5-[(5-phosphoribosylamino)methylideneamino)imidazole-4-carboxamide isomerase | 1-(5-Phosphoribosyl)-5-[(5-phosphoribosylamino)methylideneamino]imidazole-4-carboxamide ⇌ 5-[(5-phospho-1-deoxyribulos-1-ylamino)methylideneamino]-1-(5-phosphoribosyl)imidazole-4-carboxamide | cytosol | 5.3.1.16 | WP_087434405.1 | -
Imidazole-glycerol-3-phosphate synthase | L-Glutamine + 5-[(5-phospho-1-deoxyribulos-1-ylamino)methylideneamino]-1-(5-phosphoribosyl)imidazole-4-carboxamide → 5-Amino-1-(5-Phospho-D-ribosyl)imidazole-4-carboxamide + D-erythro-1-(Imidazol-4-yl)glycerol 3-phosphate + L-Glutamate + H+ | cytosol | 4.1.3.- | WP_087434404.1 and WP_087434406.1 | -
Phosphoribosylpyrophosphate synthetase | ATP + Alpha-D-Ribose 5-phosphate ⇌ AMP + H+ + 5-Phospho-alpha-D-ribose 1-diphosphate | cytosol | 2.7.6.1 | JSQ80_RS10905 [WP_087434329_1] or WP_087434408.1 | -
ATP phosphoribosyltransferase | ATP + 5-Phospho-alpha-D-ribose 1-diphosphate → Diphosphate + 1-(5-Phosphoribosyl)-ATP | cytosol | 2.4.2.17 | WP_087434401.1 | -
Phosphoribosyl-ATP pyrophosphatase | H2O + 1-(5-Phosphoribosyl)-ATP → H+ + Diphosphate + 1-(5-Phosphoribosyl)-AMP | cytosol | 3.6.1.31 | WP_087434407.1 | -

Genes: allC, WP_087434401.1, WP_087434402.1, WP_087433250.1, WP_087435990.1, WP_087434404.1, WP_087434406.1, WP_087434407.1, WP_087434405.1, JSQ80_RS10905, WP_087434408.1

Subsystem: Histidine metabolism